L-lysine biosynthesis via AAA pathway in Chitinophaga varians

Class: Amino-acid biosynthesis. Proteins placed by automatic annotation (unreviewed entries).

Sub-pathway: L-lysine from L-alpha-aminoadipate (fungal route)
Step 3 of 3: saccharopine dehydrogenase (NAD(+), L-lysine-forming) (EC 1.5.1.7). Genes: HGH92_30235 (A0A847SA82)
  L-saccharopine + NAD(+) + H2O = L-lysine + 2-oxoglutarate + NADH + H(+) [RHEA:12440]
